Organism: Sapayoa aenigma. Proteins placed by automatic annotation (unreviewed entries).

Sub-pathway: alpha-D-mannose 1-phosphate from D-fructose 6-phosphate
Step 1 of 2: mannose-6-phosphate isomerase (EC 5.3.1.8). Genes: Mpi (SAPAEN_R00506, A0A7K7SW27)
  D-mannose 6-phosphate = D-fructose 6-phosphate [RHEA:12356]
Step 2 of 2: phosphomannomutase (EC 5.4.2.8). Genes: Pmm1 (SAPAEN_R12070, A0A7K7STU9), Pmm2 (SAPAEN_R09750, A0A7K7SYJ4)
  alpha-D-mannose 1-phosphate = D-mannose 6-phosphate [RHEA:11140]

Not placed at a step:
Other members. Genes: Gmppba (SAPAEN_R07451, A0A7K7SNA5)

Pathway: GDP-alpha-D-mannose biosynthesis (nucleotide-sugar biosynthesis) in Sapayoa aenigma.
